Exopolysaccharide biosynthesis - Staphylococcus halotolerans
KEGG pathway stam00543
Organism: Staphylococcus halotolerans (Prokaryotes > Bacteria > Bacilli > Staphylococcus)
Projected from a reference pathway through KEGG orthologs, so not all of it need apply to this organism.
Only part of this genome's gene assignments is listed here.
Class: Metabolism > Glycan biosynthesis and metabolism

[Genes]
* cysE (AAB980_007490): serine O-acetyltransferase [K00640; EC 2.3.1.30]
